Organism: Mus musculus (translated from human by orthology)
Evidence: text mining, prediction, high-throughput screens or automatic expansion of pathway diagrams; not curated as such by hand

Text-mined or predicted regulation:
1. Transcription factors without a cited paper, each regulates transcription of [this gene product]: Cebpa, Ctcf, Esr1, Fos, Foxa1, Hnf4a, Sox2, Tfap2c [PAZAR, DoRothEA confidence D]; Nrf1 [ENCODE-proximal]

Target: Morn5
Identifier: Q9DAI9
Protein name: MORN repeat-containing protein 5